Organism: Oryza barthii
Source: ObarthiiCyc enzyme list, placed on PMN pathways by enzyme name (computationally predicted pathway/genome database)

Reaction steps:
1. 2'-deoxyadenosine + ATP => H+ + dAMP + ADP (EC 2.7.1.74, 2.7.1.76, 2.7.1.145)
   enzyme: 2'-deoxyadenosine kinase, encoded by OBART04G00290, OBART05G17320, OBART05G17330, OBART05G17530, OBART01G38930
2. ATP + dAMP => ADP + dADP (EC 2.7.4.13, 2.7.4.11)
   no enzyme is linked to this step in the database
3. ATP + dADP => ADP + dATP (EC 2.7.4.6)
   no enzyme is linked to this step in the database
4. 2'-deoxyguanosine + ATP => H+ + dGMP + ADP (EC 2.7.1.74, 2.7.1.113, 2.7.1.145)
   enzyme: 2'-deoxyguanosine kinase, encoded by OBART04G00290, OBART05G17320, OBART05G17330, OBART05G17530, OBART01G38930
5. ATP + dGMP <=> ADP + dGDP (EC 2.7.4.13, 2.7.4.12)
   no enzyme is linked to this step in the database
6. ATP + dGDP => ADP + dGTP (EC 2.7.4.6)
   no enzyme is linked to this step in the database

Genes (5): OBART04G00290, OBART05G17320, OBART05G17330, OBART05G17530, OBART01G38930

This is the pathway purine deoxyribonucleosides salvage

Identifier: PWY-7224
Pathway class: Metabolic Clusters; Purine Nucleotide Salvage
Evidence in the reference record: experimental

Summary (from the reference record of this pathway):
General Background Deoxyribonucleotides are synthesised de novo at the diphosphate level through reduction of the 2’-hydroxyl group of the corresponding ribonucleotides (see adenosine deoxyribonucleotides de novo biosynthesis II and guanosine deoxyribonucleotides de novo biosynthesis II). This reduction is mediated by the key enzyme ribonucleoside-diphosphate reductase. The de novo synthesis of ribonucleotides is very expensive, and organisms have adapted to salvage potential precursors from their environment. Since nucleotides can not be imported into the cell due to the negative charge of the phosphate groups, salvage is limited to free bases and nucleosides. Salvage is very important for many types of organisms and cells. It has been shown that in quiescent or terminally differentiated mammalian cells, resting in the G0 phase, ribonucleotide reductase is not produced due to a block during transcription and the cells rely on salvage for deoxyribonucleotides for DNA repair [PMID 3044582, 1696835]. Similarly, the salvage pathway is the sole provider of deoxyribonucleotides to be used in DNA repair or mitochondrial DNA replication in G1 cells. The deoxyribonucleosides enter through the cell membrane by facilitated diffusion via a low affinity, high capacity, non-concentrative nucleoside carrier protein with a wide specificity, possessed by almost all animal cells [PMID 3048401]. The next step in the salvage pathway is the phosphorylation of the nucleosides to monophosphates. Once phosphorylation occurs, the nucleotides are trapped intracellularly due to their negative charge. About This Pathway The salvage of purine deoxynucleosides to deoxynucleotides is common, but not universal. For example, the yeast Saccharomyces cerevisiae does not have the enzymes that phosphorylate purine deoxynucleosides to deoxynucleoside monophopsphates, and thus is not able to utilize this salvage pathway. Mammalian cells contain four principal nucleoside kinase salvage enzymes, namely deoxycytidine kinase (DCK, EC 2.7.1.74), thymidine kinases 1 and 2 (TK1 and TK2, EC 2.7.1.21), and deoxyguanosine kinase (DGUOK, EC 2.7.1.113). In addition, adenosine kinase (ADK, EC 2.7.1.20) should also be considered a deoxyribonucleoside salvage enzyme, because it is can phosphorylate 2'-deoxyadenosine, although with much lower efficiency that the other enzymes [PMID 7494863]. The phosphorylation of purine deoxyribonucleosides in mammalian cells is mediated predominantly by two of these enzymes, the cytosolic deoxycytidine kinase (DCK) and the mitochondrial deoxyguanosine kinase (DGUOK). The mitochondrial deoxyguanosine kinase is responsible for phosphorylation of purine deoxyribonucleosides in the mitochondrial matrix. It phosphorylate 2'-deoxyguanosine and 2'-deoxyinosine with high affinity (Km < 25 μM) and 2'-deoxyadenosine with lower affinity (Km > 60 μM) [PMID 6295492]. Despite of its name, deoxycytidine kinase catalyzes the phosphorylation of not only 2'-deoxycytidine but also 2'-deoxyadenosine and 2'-deoxyguanosine [PMID 3030413, 7494863]. The enzyme can utilize either ATP or UTP as phosphoryl donors, and based on comparison of in vitro kinetic data of cytarabine phosphorylation by both compounds it has been suggested that UTP is the in vivo relevant donor [PMID 2021937, 1406603]. While there do not appear to exist dedicated enzymes that catalyze the phosphorylation of deoxyribonucleoside 5'-monophosphates to the diphosphate form, the enzymes that catalyze the phosphorylation of ribonucleoside monophosphates, namely adenylate kinase (EC 2.7.4.3) and guanylate kinase (EC 2.7.4.8), appear to also catalyze the reaction with the deoxynucleotides in all species studied so far [PMID 11008000]. Once the diphosphate forms are generated, they are phosphorylated to the triphosphate forms by the broad-substrate range nucleoside-diphosphate kinase (EC 2.7.4.6) [PMID 1659321, 12009894].
